# Fatty acid biosynthesis - Paenibacillus vortex
KEGG pathway pvo00061
Organism: Paenibacillus vortex (Prokaryotes > Bacteria > Bacilli > Paenibacillus)
Projected from a reference pathway through KEGG orthologs, so not all of it need apply to this organism.
Class: Metabolism > Lipid metabolism

## Fatty acid biosynthesis, elongation (module M00083, complete in this genome)
(1) Acetyl-[acyl-carrier protein] + Malonyl-[acyl-carrier protein] => Acetoacetyl-[acp]. Acetyl-[acyl-carrier protein] + Malonyl-[acyl-carrier protein] <=> Acetoacetyl-[acp] + CO2 + Acyl-carrier protein (R04355, EC 2.3.1.179). Catalysed by 3-oxoacyl-[acyl-carrier-protein] synthase II: PVOR_22999.
(2) Acetoacetyl-[acp] <=> (3R)-3-Hydroxybutanoyl-[acyl-carrier protein]. (3R)-3-Hydroxybutanoyl-[acyl-carrier protein] + NADP+ <=> Acetoacetyl-[acp] + NADPH + H+ (R04533, EC 1.1.1.100). Catalysed by 3-oxoacyl-[acyl-carrier protein] reductase: PVOR_16249, PVOR_18489, PVOR_22339, PVOR_23009, PVOR_26790, PVOR_29519.
(3) (3R)-3-Hydroxybutanoyl-[acyl-carrier protein] <=> But-2-enoyl-[acyl-carrier protein]. (3R)-3-Hydroxybutanoyl-[acyl-carrier protein] <=> But-2-enoyl-[acyl-carrier protein] + H2O (R04428, EC 4.2.1.59). Catalysed by 3-hydroxyacyl-[acyl-carrier-protein] dehydratase: PVOR_31924.
(4) But-2-enoyl-[acyl-carrier protein] <=> Butyryl-[acp]. Butyryl-[acp] + NAD+ <=> But-2-enoyl-[acyl-carrier protein] + NADH + H+ (R04429, EC 1.3.1.9). Catalysed by enoyl-[acyl-carrier protein] reductase / trans-2-enoyl-CoA reductase (NAD+): PVOR_26875.
(5) Butyryl-[acp] + Malonyl-[acyl-carrier protein] => 3-Oxohexanoyl-[acp]. Butyryl-[acp] + Malonyl-[acyl-carrier protein] <=> 3-Oxohexanoyl-[acp] + CO2 + Acyl-carrier protein (R04952, EC 2.3.1.179). Catalysed by 3-oxoacyl-[acyl-carrier-protein] synthase II: PVOR_22999.
(6) 3-Oxohexanoyl-[acp] <=> (3R)-3-Hydroxyhexanoyl-[acyl-carrier protein]. (3R)-3-Hydroxyhexanoyl-[acyl-carrier protein] + NADP+ <=> 3-Oxohexanoyl-[acp] + NADPH + H+ (R04953, EC 1.1.1.100). Catalysed by 3-oxoacyl-[acyl-carrier protein] reductase: PVOR_16249, PVOR_18489, PVOR_22339, PVOR_23009, PVOR_26790, PVOR_29519.
(7) (3R)-3-Hydroxyhexanoyl-[acyl-carrier protein] <=> trans-Hex-2-enoyl-[acp]. (3R)-3-Hydroxyhexanoyl-[acyl-carrier protein] <=> trans-Hex-2-enoyl-[acp] + H2O (R04954, EC 4.2.1.59). Catalysed by 3-hydroxyacyl-[acyl-carrier-protein] dehydratase: PVOR_31924.
(8) trans-Hex-2-enoyl-[acp] <=> Hexanoyl-[acp]. Hexanoyl-[acp] + NAD+ <=> trans-Hex-2-enoyl-[acp] + NADH + H+ (R04955, EC 1.3.1.9). Catalysed by enoyl-[acyl-carrier protein] reductase / trans-2-enoyl-CoA reductase (NAD+): PVOR_26875.
(9) Hexanoyl-[acp] + Malonyl-[acyl-carrier protein] => 3-Oxooctanoyl-[acp]. Hexanoyl-[acp] + Malonyl-[acyl-carrier protein] <=> 3-Oxooctanoyl-[acp] + CO2 + Acyl-carrier protein (R04957, EC 2.3.1.179). Catalysed by 3-oxoacyl-[acyl-carrier-protein] synthase II: PVOR_22999.
(10) 3-Oxooctanoyl-[acp] <=> (3R)-3-Hydroxyoctanoyl-[acyl-carrier protein]. (3R)-3-Hydroxyoctanoyl-[acyl-carrier protein] + NADP+ <=> 3-Oxooctanoyl-[acp] + NADPH + H+ (R04536, EC 1.1.1.100). Catalysed by 3-oxoacyl-[acyl-carrier protein] reductase: PVOR_16249, PVOR_18489, PVOR_22339, PVOR_23009, PVOR_26790, PVOR_29519.
(11) (3R)-3-Hydroxyoctanoyl-[acyl-carrier protein] <=> trans-Oct-2-enoyl-[acp]. (3R)-3-Hydroxyoctanoyl-[acyl-carrier protein] <=> trans-Oct-2-enoyl-[acp] + H2O (R04537, EC 4.2.1.59). Catalysed by 3-hydroxyacyl-[acyl-carrier-protein] dehydratase: PVOR_31924.
(12) trans-Oct-2-enoyl-[acp] <=> Octanoyl-[acp]. Octanoyl-[acp] + NAD+ <=> trans-Oct-2-enoyl-[acp] + NADH + H+ (R04958, EC 1.3.1.9). Catalysed by enoyl-[acyl-carrier protein] reductase / trans-2-enoyl-CoA reductase (NAD+): PVOR_26875.
(13) Octanoyl-[acp] + Malonyl-[acyl-carrier protein] => 3-Oxodecanoyl-[acp]. Octanoyl-[acp] + Malonyl-[acyl-carrier protein] <=> 3-Oxodecanoyl-[acp] + CO2 + Acyl-carrier protein (R04960, EC 2.3.1.179). Catalysed by 3-oxoacyl-[acyl-carrier-protein] synthase II: PVOR_22999.
(14) 3-Oxodecanoyl-[acp] <=> (3R)-3-Hydroxydecanoyl-[acyl-carrier protein]. (3R)-3-Hydroxydecanoyl-[acyl-carrier protein] + NADP+ <=> 3-Oxodecanoyl-[acp] + NADPH (R04534, EC 1.1.1.100). Catalysed by 3-oxoacyl-[acyl-carrier protein] reductase: PVOR_16249, PVOR_18489, PVOR_22339, PVOR_23009, PVOR_26790, PVOR_29519.
(15) (3R)-3-Hydroxydecanoyl-[acyl-carrier protein] <=> trans-Dec-2-enoyl-[acp]. (3R)-3-Hydroxydecanoyl-[acyl-carrier protein] <=> trans-Dec-2-enoyl-[acp] + H2O (R04535, EC 4.2.1.59). Catalysed by 3-hydroxyacyl-[acyl-carrier-protein] dehydratase: PVOR_31924.
(16) trans-Dec-2-enoyl-[acp] <=> Decanoyl-[acp]. Decanoyl-[acp] + NAD+ <=> trans-Dec-2-enoyl-[acp] + NADH + H+ (R04961, EC 1.3.1.9). Catalysed by enoyl-[acyl-carrier protein] reductase / trans-2-enoyl-CoA reductase (NAD+): PVOR_26875.
(17) Decanoyl-[acp] + Malonyl-[acyl-carrier protein] => 3-Oxododecanoyl-[acp]. Decanoyl-[acp] + Malonyl-[acyl-carrier protein] <=> 3-Oxododecanoyl-[acp] + CO2 + Acyl-carrier protein (R04963, EC 2.3.1.179). Catalysed by 3-oxoacyl-[acyl-carrier-protein] synthase II: PVOR_22999.
(18) 3-Oxododecanoyl-[acp] <=> (3R)-3-Hydroxydodecanoyl-[acyl-carrier protein]. (3R)-3-Hydroxydodecanoyl-[acyl-carrier protein] + NADP+ <=> 3-Oxododecanoyl-[acp] + NADPH + H+ (R04964, EC 1.1.1.100). Catalysed by 3-oxoacyl-[acyl-carrier protein] reductase: PVOR_16249, PVOR_18489, PVOR_22339, PVOR_23009, PVOR_26790, PVOR_29519.
(19) (3R)-3-Hydroxydodecanoyl-[acyl-carrier protein] <=> trans-Dodec-2-enoyl-[acp]. (3R)-3-Hydroxydodecanoyl-[acyl-carrier protein] <=> trans-Dodec-2-enoyl-[acp] + H2O (R04965, EC 4.2.1.59). Catalysed by 3-hydroxyacyl-[acyl-carrier-protein] dehydratase: PVOR_31924.
(20) trans-Dodec-2-enoyl-[acp] <=> Dodecanoyl-[acyl-carrier protein]. Dodecanoyl-[acyl-carrier protein] + NAD+ <=> trans-Dodec-2-enoyl-[acp] + NADH + H+ (R04724, EC 1.3.1.9). Catalysed by enoyl-[acyl-carrier protein] reductase / trans-2-enoyl-CoA reductase (NAD+): PVOR_26875.
(21) Dodecanoyl-[acyl-carrier protein] + Malonyl-[acyl-carrier protein] => 3-Oxotetradecanoyl-[acp]. Dodecanoyl-[acyl-carrier protein] + Malonyl-[acyl-carrier protein] <=> 3-Oxotetradecanoyl-[acp] + CO2 + Acyl-carrier protein (R04726, EC 2.3.1.179). Catalysed by 3-oxoacyl-[acyl-carrier-protein] synthase II: PVOR_22999.
(22) 3-Oxotetradecanoyl-[acp] <=> (3R)-3-Hydroxytetradecanoyl-[acyl-carrier protein]. (3R)-3-Hydroxytetradecanoyl-[acyl-carrier protein] + NADP+ <=> 3-Oxotetradecanoyl-[acp] + NADPH + H+ (R04566, EC 1.1.1.100). Catalysed by 3-oxoacyl-[acyl-carrier protein] reductase: PVOR_16249, PVOR_18489, PVOR_22339, PVOR_23009, PVOR_26790, PVOR_29519.
(23) (3R)-3-Hydroxytetradecanoyl-[acyl-carrier protein] <=> trans-Tetradec-2-enoyl-[acp]. (3R)-3-Hydroxytetradecanoyl-[acyl-carrier protein] <=> trans-Tetradec-2-enoyl-[acp] + H2O (R04568, EC 4.2.1.59). Catalysed by 3-hydroxyacyl-[acyl-carrier-protein] dehydratase: PVOR_31924.
(24) trans-Tetradec-2-enoyl-[acp] <=> Tetradecanoyl-[acp]. Tetradecanoyl-[acp] + NAD+ <=> trans-Tetradec-2-enoyl-[acp] + NADH + H+ (R04966, EC 1.3.1.9). Catalysed by enoyl-[acyl-carrier protein] reductase / trans-2-enoyl-CoA reductase (NAD+): PVOR_26875.
(25) Tetradecanoyl-[acp] + Malonyl-[acyl-carrier protein] => 3-Oxohexadecanoyl-[acp]. Tetradecanoyl-[acp] + Malonyl-[acyl-carrier protein] <=> 3-Oxohexadecanoyl-[acp] + CO2 + Acyl-carrier protein (R04968, EC 2.3.1.179). Catalysed by 3-oxoacyl-[acyl-carrier-protein] synthase II: PVOR_22999.
(26) 3-Oxohexadecanoyl-[acp] <=> (3R)-3-Hydroxypalmitoyl-[acyl-carrier protein]. (3R)-3-Hydroxypalmitoyl-[acyl-carrier protein] + NADP+ <=> 3-Oxohexadecanoyl-[acp] + NADPH + H+ (R04543, EC 1.1.1.100). Catalysed by 3-oxoacyl-[acyl-carrier protein] reductase: PVOR_16249, PVOR_18489, PVOR_22339, PVOR_23009, PVOR_26790, PVOR_29519.
(27) (3R)-3-Hydroxypalmitoyl-[acyl-carrier protein] <=> trans-Hexadec-2-enoyl-[acp]. (3R)-3-Hydroxypalmitoyl-[acyl-carrier protein] <=> trans-Hexadec-2-enoyl-[acp] + H2O (R04544, EC 4.2.1.59). Catalysed by 3-hydroxyacyl-[acyl-carrier-protein] dehydratase: PVOR_31924.
(28) trans-Hexadec-2-enoyl-[acp] <=> Hexadecanoyl-[acp]. Hexadecanoyl-[acp] + NAD+ <=> trans-Hexadec-2-enoyl-[acp] + NADH + H+ (R04969, EC 1.3.1.9). Catalysed by enoyl-[acyl-carrier protein] reductase / trans-2-enoyl-CoA reductase (NAD+): PVOR_26875.

## Fatty acid biosynthesis, initiation (module M00082, partly present)
(1) Acetyl-CoA <=> Malonyl-CoA. ATP + Acetyl-CoA + HCO3- <=> ADP + Orthophosphate + Malonyl-CoA (R00742, EC 6.4.1.2). Catalysed by acetyl-CoA carboxylase carboxyl transferase subunit alpha: PVOR_26498; acetyl-CoA carboxylase carboxyl transferase subunit beta: PVOR_26503; acetyl-CoA carboxylase biotin carboxyl carrier protein: PVOR_12990.
(2) Malonyl-CoA => Malonyl-[acyl-carrier protein]. Malonyl-CoA + Acyl-carrier protein <=> CoA + Malonyl-[acyl-carrier protein] (R01626, EC 2.3.1.39). Catalysed by [acyl-carrier-protein] S-malonyltransferase: PVOR_17149, PVOR_23014.
(3) From the substrate of step 1: Acetyl-CoA => Acetyl-[acyl-carrier protein]. Reaction R01624. No gene is listed for this step.
(4) Acetyl-[acyl-carrier protein] + Malonyl-[acyl-carrier protein] => Acetoacetyl-[acp]. Reaction R04355 (PVOR_22999), as in step 1 of module M00083.
- Alternative to steps 3-4: Acetyl-CoA + Malonyl-[acyl-carrier protein] => Acetoacetyl-[acp]. Acetyl-CoA + Malonyl-[acyl-carrier protein] <=> Acetoacetyl-[acp] + CoA + CO2 (R10707, EC 2.3.1.180). Catalysed by 3-oxoacyl-[acyl-carrier-protein] synthase III: PVOR_06875, PVOR_23019.

## Further reactions
- Hexadecanoic acid => Palmitoyl-CoA. ATP + Hexadecanoic acid + CoA <=> AMP + Palmitoyl-CoA + Diphosphate (R01280, EC 6.2.1.3). Catalysed by long-chain-fatty-acid---CoA ligase: PVOR_03540, PVOR_17169.
- Acyl-[acyl-carrier protein] + Malonyl-[acyl-carrier protein] => 3-Oxoacyl-[acyl-carrier protein]. Acyl-[acyl-carrier protein] + Malonyl-[acyl-carrier protein] <=> 3-Oxoacyl-[acyl-carrier protein] + CO2 + Acyl-carrier protein (R02768, EC 2.3.1.179). Catalysed by 3-oxoacyl-[acyl-carrier-protein] synthase II: PVOR_22999.
- 3-Oxoacyl-[acyl-carrier protein] <=> (3R)-3-Hydroxyacyl-[acyl-carrier protein]. (3R)-3-Hydroxyacyl-[acyl-carrier protein] + NADP+ <=> 3-Oxoacyl-[acyl-carrier protein] + NADPH + H+ (R02767, EC 1.1.1.100). Catalysed by 3-oxoacyl-[acyl-carrier protein] reductase: PVOR_16249, PVOR_18489, PVOR_22339, PVOR_23009, PVOR_26790, PVOR_29519.
- (3R)-3-Hydroxyacyl-[acyl-carrier protein] <=> trans-2,3-Dehydroacyl-[acyl-carrier protein]. (3R)-3-Hydroxyacyl-[acyl-carrier protein] <=> trans-2,3-Dehydroacyl-[acyl-carrier protein] + H2O (R10208, EC 4.2.1.59). Catalysed by 3-hydroxyacyl-[acyl-carrier-protein] dehydratase: PVOR_31924.
- trans-2,3-Dehydroacyl-[acyl-carrier protein] <=> Acyl-[acyl-carrier protein]. Acyl-[acyl-carrier protein] + NAD+ <=> trans-2,3-Dehydroacyl-[acyl-carrier protein] + NADH + H+ (R01403, EC 1.3.1.9). Catalysed by enoyl-[acyl-carrier protein] reductase / trans-2-enoyl-CoA reductase (NAD+): PVOR_26875.
- Hexadecanoyl-[acp] + Malonyl-[acyl-carrier protein] => 3-Oxostearoyl-[acp]. Hexadecanoyl-[acp] + Malonyl-[acyl-carrier protein] <=> 3-Oxostearoyl-[acp] + Acyl-carrier protein + CO2 (R07762, EC 2.3.1.179). Catalysed by 3-oxoacyl-[acyl-carrier-protein] synthase II: PVOR_22999.
- 3-Oxostearoyl-[acp] <=> (3R)-3-Hydroxyoctadecanoyl-[acyl-carrier protein]. 3-Oxostearoyl-[acp] + NADPH + H+ <=> (3R)-3-Hydroxyoctadecanoyl-[acyl-carrier protein] + NADP+ (R07763, EC 1.1.1.100). Catalysed by 3-oxoacyl-[acyl-carrier protein] reductase: PVOR_16249, PVOR_18489, PVOR_22339, PVOR_23009, PVOR_26790, PVOR_29519.
- (3R)-3-Hydroxyoctadecanoyl-[acyl-carrier protein] <=> (2E)-Octadecenoyl-[acp]. (3R)-3-Hydroxyoctadecanoyl-[acyl-carrier protein] <=> (2E)-Octadecenoyl-[acp] + H2O (R07764, EC 2.3.1.-, 4.2.1.-). Catalysed by 3-hydroxyacyl-[acyl-carrier-protein] dehydratase: PVOR_31924.
- Long-chain fatty acid => Long-chain acyl-CoA. ATP + Long-chain fatty acid + CoA <=> AMP + Diphosphate + Long-chain acyl-CoA (R00390, EC 6.2.1.3). Catalysed by long-chain-fatty-acid---CoA ligase: PVOR_03540, PVOR_17169.

## Other genes on the map
- PVOR_23004: acyl carrier protein [K02078]

## Modules complete in this genome
- beta-Oxidation, acyl-CoA synthesis (M00086)
- Fatty acid biosynthesis, elongation (M00083)
